MapMan bin: Photosynthesis > calvin cycle > ribulose-1,5-bisphosphat carboxylase/oxygenase (RuBisCo) activity > RuBisCo assembly > CPN60 chaperonin heterodimer
Species: Zoysia japonica ssp. nagirizaki
Database: MapMan bin assignment (PLAZA 5.0)
Identifier: 1.2.1.2.1
Parent bin: Photosynthesis > calvin cycle > ribulose-1,5-bisphosphat carboxylase/oxygenase (RuBisCo) activity > RuBisCo assembly
Child terms with annotated genes: Photosynthesis > calvin cycle > ribulose-1,5-bisphosphat carboxylase/oxygenase (RuBisCo) activity > RuBisCo assembly > CPN60 chaperonin heterodimer > subunit beta (1)

Photosynthesis > calvin cycle > ribulose-1,5-bisphosphat carboxylase/oxygenase (RuBisCo) activity > RuBisCo assembly > CPN60 chaperonin heterodimer > subunit beta (1):
- Zjn_sc00058.1.g01810.1.cf.mkhc
